Ribosome - Caballeronia sp. SBC2
KEGG pathway caba03010
Organism: Caballeronia sp. SBC2 (Prokaryotes > Bacteria > Betaproteobacteria > Caballeronia)
Derived from the reference map by orthology, which does not show that the pathway is active here.
Class: Genetic Information Processing > Translation

Genes
  rplA (SBC2_32950): large subunit ribosomal protein L1 [K02863]
  rplJ (SBC2_32940): large subunit ribosomal protein L10 [K02864]
  rplK (SBC2_32960): large subunit ribosomal protein L11 [K02867]
  rplM (SBC2_04140): large subunit ribosomal protein L13 [K02871]
  rplN (SBC2_32740): large subunit ribosomal protein L14 [K02874]
  rplO (SBC2_32650): large subunit ribosomal protein L15 [K02876]
  rplP (SBC2_32770): large subunit ribosomal protein L16 [K02878]
  rplQ (SBC2_32570): large subunit ribosomal protein L17 [K02879]
  rplR (SBC2_32680): large subunit ribosomal protein L18 [K02881]
  rplS (SBC2_26590): large subunit ribosomal protein L19 [K02884]
  rplB (SBC2_32810): large subunit ribosomal protein L2 [K02886]
  rplT (SBC2_22920): large subunit ribosomal protein L20 [K02887]
  rplU (SBC2_30710): large subunit ribosomal protein L21 [K02888]
  rplV (SBC2_32790): large subunit ribosomal protein L22 [K02890]
  rplW (SBC2_32820): large subunit ribosomal protein L23 [K02892]
  rplX (SBC2_32730): large subunit ribosomal protein L24 [K02895]
  SBC2_03230: large subunit ribosomal protein L25 [K02897]
  rpmA (SBC2_30700): large subunit ribosomal protein L27 [K02899]
  rpmB (SBC2_07620): large subunit ribosomal protein L28 [K02902]
  rpmC (SBC2_32760): large subunit ribosomal protein L29 [K02904]
  rplC (SBC2_32840): large subunit ribosomal protein L3 [K02906]
  rpmD (SBC2_32660): large subunit ribosomal protein L30 [K02907]
  rpmE2 (SBC2_21160): large subunit ribosomal protein L31 [K02909]
  rpmF (SBC2_25980): large subunit ribosomal protein L32 [K02911]
  rpmG (SBC2_07610): large subunit ribosomal protein L33 [K02913]
  rpmH (SBC2_36280): large subunit ribosomal protein L34 [K02914]
  rpmI (SBC2_22930): large subunit ribosomal protein L35 [K02916]
  rpmJ (SBC2_32620): large subunit ribosomal protein L36 [K02919]
  rplD (SBC2_32830): large subunit ribosomal protein L4 [K02926]
  rplE (SBC2_32720): large subunit ribosomal protein L5 [K02931]
  rplF (SBC2_32690): large subunit ribosomal protein L6 [K02933]
  rplL (SBC2_32930): large subunit ribosomal protein L7/L12 [K02935]
  rplI (SBC2_16340): large subunit ribosomal protein L9 [K02939]
  rpsA (SBC2_26830): small subunit ribosomal protein S1 [K02945]
  rpsJ (SBC2_32850): small subunit ribosomal protein S10 [K02946]
  rpsK (SBC2_32600): small subunit ribosomal protein S11 [K02948]
  rpsL (SBC2_32890): small subunit ribosomal protein S12 [K02950]
  rpsM (SBC2_32610): small subunit ribosomal protein S13 [K02952]
  rpsN (SBC2_32710): small subunit ribosomal protein S14 [K02954]
  rpsO (SBC2_24450): small subunit ribosomal protein S15 [K02956]
  rpsP (SBC2_26620): small subunit ribosomal protein S16 [K02959]
  rpsQ (SBC2_32750): small subunit ribosomal protein S17 [K02961]
  SBC2_16330: small subunit ribosomal protein S18 [K02963]
  rpsS (SBC2_32800): small subunit ribosomal protein S19 [K02965]
  rpsB (SBC2_14500): small subunit ribosomal protein S2 [K02967]
  rpsT (SBC2_29590): small subunit ribosomal protein S20 [K02968]
  rpsU_1 (SBC2_01960): small subunit ribosomal protein S21 [K02970]
  rpsU_2 (SBC2_23350): small subunit ribosomal protein S21 [K02970]
  SBC2_32780: small subunit ribosomal protein S3 [K02982]
  rpsD (SBC2_32590): small subunit ribosomal protein S4 [K02986]
  rpsE (SBC2_32670): small subunit ribosomal protein S5 [K02988]
  rpsF (SBC2_16310): small subunit ribosomal protein S6 [K02990]
  rpsG (SBC2_32880): small subunit ribosomal protein S7 [K02992]
  rpsH (SBC2_32700): small subunit ribosomal protein S8 [K02994]
  rpsI (SBC2_04150): small subunit ribosomal protein S9 [K02996]
